Organism: Streptomyces cahuitamycinicus. Proteins placed by automatic annotation (unreviewed entries).

Member: enoyl-[acyl-carrier-protein] reductase (NADH) (EC 1.3.1.9). Genes: C1J00_06885 (A0A2N8TV32)
  a 2,3-saturated acyl-[ACP] + NAD(+) = a (2E)-enoyl-[ACP] + NADH + H(+) [RHEA:10240]

Pathway: mycolic acid biosynthesis (lipid metabolism) in Streptomyces cahuitamycinicus.
